# Glycolysis / Gluconeogenesis - Mycolicibacterium smegmatis MC2 155
KEGG pathway msg00010
Organism: Mycolicibacterium smegmatis MC2 155 (Prokaryotes > Bacteria > Actinomycetota > Mycolicibacterium)
Genes are placed on KEGG's reference pathway by orthology. The organism may not use every step.
Class: Metabolism > Carbohydrate metabolism

Glycolysis (Embden-Meyerhof pathway), glucose => pyruvate (module M00001, complete in this genome)
1. alpha-D-Glucose => alpha-D-Glucose 6-phosphate. ATP + alpha-D-Glucose <=> ADP + alpha-D-Glucose 6-phosphate (R01786, EC 2.7.1.2). Catalysed by glucokinase: MSMEI_1324. Alternatively: Polyphosphate + alpha-D-Glucose <=> Polyphosphate + alpha-D-Glucose 6-phosphate (R02189, EC 2.7.1.63). Catalysed by polyphosphate glucokinase: ppgK (MSMEI_2691).
2. alpha-D-Glucose 6-phosphate <=> D-Fructose 6-phosphate (R13199, EC 5.3.1.9). Catalysed by glucose-6-phosphate isomerase: pgi (MSMEI_5387).
3. D-Fructose 6-phosphate => D-Fructose 1,6-bisphosphate. ATP + D-Fructose 6-phosphate <=> ADP + D-Fructose 1,6-bisphosphate (R00756, EC 2.7.1.11). Catalysed by 6-phosphofructokinase 2: pfkB (MSMEI_3857); ATP-dependent phosphofructokinase / diphosphate-dependent phosphofructokinase: pfkA (MSMEI_2306).
4. D-Fructose 1,6-bisphosphate <=> Glycerone phosphate + D-Glyceraldehyde 3-phosphate (R01068, EC 4.1.2.13). Catalysed by fructose-bisphosphate aldolase, class I: MSMEI_3427; fructose-bisphosphate aldolase, class II: fba (MSMEI_0736), MSMEI_1336.
5. Glycerone phosphate <=> D-Glyceraldehyde 3-phosphate. D-Glyceraldehyde 3-phosphate <=> Glycerone phosphate (R01015, EC 5.3.1.1). Catalysed by triosephosphate isomerase (TIM): tpiA (MSMEI_3008).
6. D-Glyceraldehyde 3-phosphate <=> 3-Phospho-D-glyceroyl phosphate. D-Glyceraldehyde 3-phosphate + Orthophosphate + NAD+ <=> 3-Phospho-D-glyceroyl phosphate + NADH + H+ (R01061, EC 1.2.1.12). Catalysed by glyceraldehyde 3-phosphate dehydrogenase (phosphorylating): gap (MSMEI_3006).
7. 3-Phospho-D-glyceroyl phosphate <=> 3-Phospho-D-glycerate. ATP + 3-Phospho-D-glycerate <=> ADP + 3-Phospho-D-glyceroyl phosphate (R01512, EC 2.7.2.3). Catalysed by phosphoglycerate kinase: pgk (MSMEI_3007).
8. 3-Phospho-D-glycerate <=> 2-Phospho-D-glycerate. 2-Phospho-D-glycerate <=> 3-Phospho-D-glycerate (R01518, EC 5.4.2.11). Catalysed by 2,3-bisphosphoglycerate-dependent phosphoglycerate mutase: gpmA (MSMEI_0912), MSMEI_6172.
9. 2-Phospho-D-glycerate <=> Phosphoenolpyruvate. 2-Phospho-D-glycerate <=> Phosphoenolpyruvate + H2O (R00658, EC 4.2.1.11). Catalysed by enolase 1/2/3: eno (MSMEI_5267).
10. Phosphoenolpyruvate => Pyruvate. ATP + Pyruvate <=> ADP + Phosphoenolpyruvate (R00200, EC 2.7.1.40). Catalysed by pyruvate kinase: pyk (MSMEI_0151), pyk (MSMEI_3145).

Gluconeogenesis, oxaloacetate => fructose-6P (module M00003, complete in this genome)
1. Oxaloacetate => Phosphoenolpyruvate. GTP + Oxaloacetate <=> GDP + Phosphoenolpyruvate + CO2 (R00431, EC 4.1.1.32). Catalysed by phosphoenolpyruvate carboxykinase (GTP): pckG (MSMEI_0248). Alternatively: ITP + Oxaloacetate <=> IDP + Phosphoenolpyruvate + CO2 (R00726, EC 4.1.1.32). Catalysed by phosphoenolpyruvate carboxykinase (GTP): pckG.
2. Phosphoenolpyruvate <=> 2-Phospho-D-glycerate. Reaction R00658 (eno), as in step 9 of module M00001.
3. 2-Phospho-D-glycerate <=> 3-Phospho-D-glycerate. Reaction R01518 (gpmA, MSMEI_6172), as in step 8 of module M00001.
4. 3-Phospho-D-glycerate <=> 3-Phospho-D-glyceroyl phosphate. Reaction R01512 (pgk), as in step 7 of module M00001.
5. 3-Phospho-D-glyceroyl phosphate <=> D-Glyceraldehyde 3-phosphate. Reaction R01061 (gap), as in step 6 of module M00001.
6. D-Glyceraldehyde 3-phosphate <=> Glycerone phosphate. Reaction R01015 (tpiA), as in step 5 of module M00001.
7. Glycerone phosphate + D-Glyceraldehyde 3-phosphate <=> D-Fructose 1,6-bisphosphate. Reaction R01068 (MSMEI_3427, fba, MSMEI_1336), as in step 4 of module M00001.
8. D-Fructose 1,6-bisphosphate => D-Fructose 6-phosphate. D-Fructose 1,6-bisphosphate + H2O <=> D-Fructose 6-phosphate + Orthophosphate (R00762, EC 3.1.3.11). Catalysed by fructose-1,6-bisphosphatase II: glpX (MSMEI_5101); fructose-bisphosphatase: MSMEI_1885.

Pyruvate oxidation, pyruvate => acetyl-CoA (module M00307, complete in this genome)
1. Pyruvate + Thiamin diphosphate => 2-(alpha-Hydroxyethyl)thiamine diphosphate. Pyruvate + Thiamin diphosphate <=> 2-(alpha-Hydroxyethyl)thiamine diphosphate + CO2 (R00014, EC 1.2.4.1). Catalysed by pyruvate dehydrogenase E1 component: MSMEI_2410, aceE (MSMEI_4223).
2. 2-(alpha-Hydroxyethyl)thiamine diphosphate + Enzyme N6-(lipoyl)lysine <=> [Dihydrolipoyllysine-residue acetyltransferase] S-acetyldihydrolipoyllysine + Thiamin diphosphate (R03270, EC 1.2.4.1). Catalysed by pyruvate dehydrogenase E1 component: MSMEI_2410, aceE.
3. [Dihydrolipoyllysine-residue acetyltransferase] S-acetyldihydrolipoyllysine <=> Acetyl-CoA + Enzyme N6-(dihydrolipoyl)lysine. Acetyl-CoA + Enzyme N6-(dihydrolipoyl)lysine <=> CoA + [Dihydrolipoyllysine-residue acetyltransferase] S-acetyldihydrolipoyllysine (R02569, EC 2.3.1.12). Catalysed by pyruvate dehydrogenase E2 component (dihydrolipoyllysine-residue acetyltransferase): sucB (MSMEI_4182).
Alternative to steps 1-3: Pyruvate => Acetyl-CoA. Pyruvate + CoA + NAD+ <=> Acetyl-CoA + CO2 + NADH + H+ (R00209, EC 1.2.1.104). Catalysed by pyruvate dehydrogenase E1 component: MSMEI_2410, aceE; dihydrolipoyl dehydrogenase: lpd (MSMEI_0882), lpd (MSMEI_4336); pyruvate dehydrogenase E2 component (dihydrolipoyllysine-residue acetyltransferase): sucB. Alternatively: 2 Reduced ferredoxin + Acetyl-CoA + CO2 + 2 H+ <=> 2 Oxidized ferredoxin + Pyruvate + CoA (R01196, EC 1.2.7.11). Catalysed by 2-oxoglutarate/2-oxoacid ferredoxin oxidoreductase subunit alpha: MSMEI_4528; 2-oxoglutarate/2-oxoacid ferredoxin oxidoreductase subunit beta: MSMEI_4527.
4. Enzyme N6-(dihydrolipoyl)lysine <=> Enzyme N6-(lipoyl)lysine. Enzyme N6-(dihydrolipoyl)lysine + NAD+ <=> Enzyme N6-(lipoyl)lysine + NADH + H+ (R07618, EC 1.8.1.4). Catalysed by dihydrolipoyl dehydrogenase: lpd.

Further reactions
alpha-D-Glucose <=> beta-D-Glucose (R01602, EC 5.1.3.3). Catalysed by aldose 1-epimerase: MSMEI_0701.
beta-D-Glucose => beta-D-Glucose 6-phosphate. ATP + beta-D-Glucose <=> ADP + beta-D-Glucose 6-phosphate (R01600, EC 2.7.1.2). Catalysed by glucokinase: MSMEI_1324.
beta-D-Glucose => beta-D-Glucose 6-phosphate. Polyphosphate + beta-D-Glucose <=> Polyphosphate + beta-D-Glucose 6-phosphate (R02187, EC 2.7.1.63). Catalysed by polyphosphate glucokinase: ppgK.
alpha-D-Glucose 6-phosphate <=> beta-D-Glucose 6-phosphate (R02739, EC 5.3.1.9). Catalysed by glucose-6-phosphate isomerase: pgi.
alpha-D-Glucose 6-phosphate <=> beta-D-Fructose 6-phosphate (R02740, EC 5.3.1.9). Catalysed by glucose-6-phosphate isomerase: pgi.
D-Fructose 6-phosphate <=> D-Fructose 1,6-bisphosphate. Diphosphate + D-Fructose 6-phosphate <=> Orthophosphate + D-Fructose 1,6-bisphosphate (R00764, EC 2.7.1.90). Catalysed by ATP-dependent phosphofructokinase / diphosphate-dependent phosphofructokinase: pfkA.
Pyruvate <=> Phosphoenolpyruvate. ATP + Pyruvate + H2O <=> AMP + Phosphoenolpyruvate + Orthophosphate (R00199, EC 2.7.9.2). Catalysed by pyruvate, water dikinase: MSMEI_3843.
Acetyl-CoA => Acetate. ATP + Acetate + CoA <=> ADP + Acetyl-CoA + Orthophosphate (R00229, EC 6.2.1.13). Catalysed by acetate---CoA ligase (ADP-forming): MSMEI_0648.
Acetate => Acetyl-CoA. ATP + Acetate + CoA <=> AMP + Diphosphate + Acetyl-CoA (R00235, EC 6.2.1.1). Catalysed by acetyl-CoA synthetase: MSMEI_0700, MSMEI_3893, MSMEI_5500, acsA (MSMEI_6020).
Acetaldehyde <=> Acetate. Acetaldehyde + NAD+ + H2O <=> Acetate + NADH + H+ (R00710, EC 1.2.1.3). Catalysed by aldehyde dehydrogenase (NAD+): MSMEI_0302, MSMEI_0320, MSMEI_0442, aldA (MSMEI_2184), aldA (MSMEI_2492), MSMEI_2807, aldA (MSMEI_3307), MSMEI_4675, aldA (MSMEI_5700).
Acetaldehyde <=> Acetate. Acetaldehyde + NADP+ + H2O <=> Acetate + NADPH + H+ (R00711, EC 1.2.1.-). Catalysed by aldehyde dehydrogenase: MSMEI_0879, MSMEI_1268, MSMEI_1506.
Ethanol <=> Acetaldehyde. Ethanol + NADP+ <=> Acetaldehyde + NADPH + H+ (R00746, EC 1.1.1.2). Catalysed by alcohol dehydrogenase (NADP+): adhC (MSMEI_1007), adhC (MSMEI_2258).
Ethanol <=> Acetaldehyde. Ethanol + NAD+ <=> Acetaldehyde + NADH + H+ (R00754, EC 1.1.1.1). Catalysed by S-(hydroxymethyl)glutathione dehydrogenase / alcohol dehydrogenase: adhB (MSMEI_0210), adhB (MSMEI_5707); acetaldehyde dehydrogenase / alcohol dehydrogenase: MSMEI_0269; alcohol dehydrogenase, propanol-preferring: MSMEI_2001, adhA (MSMEI_3530), MSMEI_3826, MSMEI_6651.
D-Glucose 1-phosphate <=> alpha-D-Glucose 6-phosphate (R00959, EC 5.4.2.2). Catalysed by phosphoglucomutase: pgmA (MSMEI_2087).
D-Glucose => alpha-D-Glucose 6-phosphate. Protein N(pi)-phospho-L-histidine + D-Glucose <=> Protein histidine + alpha-D-Glucose 6-phosphate (R02738, EC 2.7.1.199). Catalysed by sugar PTS system EIIA component: MSMEI_2069.
Salicin => Salicin 6-phosphate. Protein N(pi)-phospho-L-histidine + Salicin <=> Protein histidine + Salicin 6-phosphate (R04394, EC 2.7.1.-). Catalysed by sugar PTS system EIIA component: MSMEI_2069.
Salicin 6-phosphate => beta-D-Glucose 6-phosphate. Salicin 6-phosphate + H2O <=> Salicyl alcohol + beta-D-Glucose 6-phosphate (R05134, EC 3.2.1.86). Catalysed by 6-phospho-beta-glucosidase: MSMEI_0489.
Arbutin => Arbutin 6-phosphate. Protein N(pi)-phospho-L-histidine + Arbutin <=> Protein histidine + Arbutin 6-phosphate (R05132, EC 2.7.1.-). Catalysed by sugar PTS system EIIA component: MSMEI_2069.
Arbutin 6-phosphate => beta-D-Glucose 6-phosphate. Arbutin 6-phosphate + H2O <=> Hydroquinone + beta-D-Glucose 6-phosphate (R05133, EC 3.2.1.86). Catalysed by 6-phospho-beta-glucosidase: MSMEI_0489.
Ethanol <=> Acetaldehyde. Ethanol + 2 Ferricytochrome c <=> 2 Ferrocytochrome c + Acetaldehyde + 2 H+ (R05198, EC 1.1.2.8). Catalysed by alcohol dehydrogenase (cytochrome c): MSMEI_3638.

Modules complete in this genome
Glycolysis, core module involving three-carbon compounds (M00002)
Gluconeogenesis, oxaloacetate => fructose-6P (M00003)
Glycolysis (Embden-Meyerhof pathway), glucose => pyruvate (M00001)
Pyruvate oxidation, pyruvate => acetyl-CoA (M00307)
